Pathway: Novobiocin biosynthesis - Pectobacterium polaris
KEGG pathway ppoa00401
Organism: Pectobacterium polaris (Prokaryotes > Bacteria > Enterobacteria > Pectobacterium)
Derived from the reference map by orthology, which does not show that the pathway is active here.
Only part of this genome's gene assignments is listed here.
Class: Metabolism > Biosynthesis of other secondary metabolites

Reactions
L-Tyrosine <=> 3-(4-Hydroxyphenyl)pyruvate. L-Tyrosine + 2-Oxoglutarate <=> 3-(4-Hydroxyphenyl)pyruvate + L-Glutamate (R00734, EC 2.6.1.1, 2.6.1.57, 2.6.1.9). Catalysed by aspartate aminotransferase: BJK05_03945; histidinol-phosphate aminotransferase: BJK05_03720, BJK05_05270; aromatic-amino-acid transaminase: BJK05_12450.
Prephenate => 3-(4-Hydroxyphenyl)pyruvate. Prephenate + NAD+ <=> 3-(4-Hydroxyphenyl)pyruvate + CO2 + NADH + H+ (R01728, EC 1.3.1.12). Catalysed by chorismate mutase / prephenate dehydrogenase: tyrA (BJK05_10985).
